Organism: Candidatus Roizmanbacteria bacterium, genome GCA_016700135.1 (Other_Bacteria); 1 of 4 orthologous groups of one pathway present.

- ProB, Glutamate 5-kinase (COG0263; EC 2.7.2.11): IPM65_01430 (QQS44241.1, 261 aa)
Not found in this genome: ProA (COG0014), ProC (COG0345), OCDMu (COG2423)

Pathway or system: Proline biosynthesis.
